Nitrogen metabolism in Aliivibrio finisterrensis
Subsystem of Aliivibrio_finisterrensis_MAG_01_testmultiplegenomes (TheMEMOLab/SalmonMicrobialGenomeAtlas_SMGA), a genome-scale metabolic model of Aliivibrio finisterrensis. It holds 4 reactions and 3 genes.
The model file names no subsystems; reactions are grouped by the subsystem or pathway that their identifiers have in BiGG, VMH, KEGG or MetaCyc, so a group may be only a fragment of its pathway.

reaction | equation | compartment | EC | gene rule | PMID
carbonate hydro lyase carbon dioxide forming | H+ + Bicarbonate ⇌ H2O + CO2 | cytosol | 4.2.1.1 | Aliivibrio_finisterrensis_MAG_01__testmultiplegenomes.RAST.CDS.1214 | -
NIRBD RXNc | 5 H+ + 3 NADH + Nitrite → 2 H2O + Ammonium + 3 NAD+ | cytosol | 1.6.6.-, 1.7.1.15, 1.7.1.4 | Aliivibrio_finisterrensis_MAG_01__testmultiplegenomes.RAST.CDS.1035 and Aliivibrio_finisterrensis_MAG_01__testmultiplegenomes.RAST.CDS.1036 | -
Nitrite reductase NADPH | 5 H+ + 3 NADPH + Nitrite → 2 H2O + Ammonium + 3 NADP+ | cytosol | 1.7.1.4 | Aliivibrio_finisterrensis_MAG_01__testmultiplegenomes.RAST.CDS.1036 or Aliivibrio_finisterrensis_MAG_01__testmultiplegenomes.RAST.CDS.1035 | -
carbamate hydro lyase | 2 H+ + cbmt → CO2 + Ammonium | cytosol | 3.5.1.110, 4.2.1.104 | unknown gene | -